Organism: Dothidotthia symphoricarpi CBS 119687. Proteins placed by automatic annotation (unreviewed entries).

Sub-pathway: thiamine diphosphate from thiamine
Step 1 of 1: thiamine diphosphokinase (EC 2.7.6.2). Genes: P153DRAFT_398395 (A0A6A6A7L6)
  thiamine + ATP = thiamine diphosphate + AMP + H(+) [RHEA:11576]

Sub-pathway: thiamine phosphate from 4-amino-2-methyl-5-diphosphomethylpyrimidine and 4-methyl-5-(2-phosphoethyl)-thiazole
Step 1 of 1: thiamine phosphate synthase (EC 2.5.1.3); hydroxyethylthiazole kinase (EC 2.7.1.50). Genes: P153DRAFT_298716 (A0A6A6A5T6)
  4-methyl-5-(2-phosphooxyethyl)-thiazole + 4-amino-2-methyl-5-(diphosphooxymethyl)pyrimidine + H(+) = thiamine phosphate + diphosphate [RHEA:22328]
  2-[(2R,5Z)-2-carboxy-4-methylthiazol-5(2H)-ylidene]ethyl phosphate + 4-amino-2-methyl-5-(diphosphooxymethyl)pyrimidine + 2 H(+) = thiamine phosphate + CO2 + diphosphate [RHEA:47844]
  2-(2-carboxy-4-methylthiazol-5-yl)ethyl phosphate + 4-amino-2-methyl-5-(diphosphooxymethyl)pyrimidine + 2 H(+) = thiamine phosphate + CO2 + diphosphate [RHEA:47848]
  5-(2-hydroxyethyl)-4-methylthiazole + ATP = 4-methyl-5-(2-phosphooxyethyl)-thiazole + ADP + H(+) [RHEA:24212]

Pathway: thiamine diphosphate biosynthesis (cofactor biosynthesis) in Dothidotthia symphoricarpi CBS 119687.
